A KEGG organism pathway
Organism: Carnobacterium sp. 17-4 (Prokaryotes > Bacteria > Bacilli > Carnobacterium)
Projected from a reference pathway through KEGG orthologs, so not all of it need apply to this organism.

Reactions:
- Prephenate => 3-(4-Hydroxyphenyl)pyruvate. Prephenate + NAD+ <=> 3-(4-Hydroxyphenyl)pyruvate + CO2 + NADH + H+ (R01728, EC 1.3.1.12). Catalysed by prephenate dehydrogenase: tyrA (CAR_c22830).

The pathway described above: Novobiocin biosynthesis - Carnobacterium sp. 17-4
KEGG pathway crn00401
Class: Metabolism > Biosynthesis of other secondary metabolites
